Fatty acid biosynthesis in Paracoccus aurantiacus

Class: Lipid metabolism. Proteins placed by automatic annotation (unreviewed entries).

Member: enoyl-[acyl-carrier-protein] reductase (NADH) (EC 1.3.1.9). Genes: FQV27_11575 (A0A5C6S464), fabI (FQV27_02960, A0A5C6S8W6)
  a 2,3-saturated acyl-[ACP] + NAD(+) = a (2E)-enoyl-[ACP] + NADH + H(+) [RHEA:10240]
Member: beta-ketoacyl-[acyl-carrier-protein] synthase III (EC 2.3.1.180). Genes: fabH (FQV27_04010, A0A5C6S967)
  malonyl-[ACP] + acetyl-CoA + H(+) = 3-oxobutanoyl-[ACP] + CO2 + CoA [RHEA:12080]
Member: 3-hydroxyacyl-[acyl-carrier-protein] dehydratase (EC 4.2.1.59). Genes: fabA (FQV27_11605, A0A5C6S197)
  a (3R)-hydroxyacyl-[ACP] = a (2E)-enoyl-[ACP] + H2O [RHEA:13097]
Member: 3-oxoacyl-[acyl-carrier-protein] reductase (EC 1.1.1.100). Genes: fabG (FQV27_11415, A0A5C6S1X4)
  a (3R)-hydroxyacyl-[ACP] + NADP(+) = a 3-oxoacyl-[ACP] + NADPH + H(+) [RHEA:17397]
Member: beta-ketoacyl-[acyl-carrier-protein] synthase I (EC 2.3.1.41); beta-ketoacyl-[acyl-carrier-protein] synthase II (EC 2.3.1.179). Genes: fabF (FQV27_03455, A0A5C6S8Q7)
  a fatty acyl-[ACP] + malonyl-[ACP] + H(+) = a 3-oxoacyl-[ACP] + holo-[ACP] + CO2 [RHEA:22836]
  (9Z)-hexadecenoyl-[ACP] + malonyl-[ACP] + H(+) = 3-oxo-(11Z)-octadecenoyl-[ACP] + holo-[ACP] + CO2 [RHEA:55040]
Other members. Genes: accB (FQV27_08945, A0A5C6S388), acpP (FQV27_11420, A0A5C6S3P3)
